Organism: Aspergillus ochraceoroseus. Proteins placed by automatic annotation (unreviewed entries).

Other members. Genes: AOCH_000875 (A0A0F8U3A7), AOCH_001581 (A0A0F8V101), AOCH_000840 (A0A0F8V9L3), AOCH_000131 (A0A0F8VED7), AOCH_001180 (A0A0F8WZH1)

Pathway: xylan degradation (glycan degradation) in Aspergillus ochraceoroseus.
